Organism: Rugamonas DEMB1, genome GCF_029834475.1 (Betaproteobacteria); 9 of 12 orthologous groups of one pathway present.

- AtpA, FoF1-type ATP synthase, alpha subunit (COG0056; EC 7.1.2.2): QC826_RS29155 (WP_093385786.1, 513 aa)
- AtpD, FoF1-type ATP synthase, beta subunit (COG0055; EC 7.1.2.2): QC826_RS29145 (WP_093385781.1, 466 aa)
- AtpG, FoF1-type ATP synthase, gamma subunit (COG0224; EC 7.1.2.2): QC826_RS29150 (WP_093385783.1, 291 aa)
- AtpH, FoF1-type ATP synthase, delta subunit (COG0712; EC 7.1.2.2): QC826_RS29160 (WP_279763532.1, 181 aa)
- AtpC, FoF1-type ATP synthase, epsilon subunit (COG0355; EC 7.1.2.2): QC826_RS29140 (WP_279763531.1, 140 aa)
- AtpB, FoF1-type ATP synthase, membrane subunit a (COG0356; EC 7.1.2.2): QC826_RS29175 (WP_093385795.1, 267 aa)
- AtpF, FoF1-type ATP synthase, membrane subunit b or b' (COG0711; EC 7.1.2.2): QC826_RS29165 (WP_279763533.1, 156 aa)
- AtpE, FoF1-type ATP synthase, membrane subunit c/Archaeal/vacuolar-type H+-ATPase, subunit K (COG0636; EC 7.1.2.2): QC826_RS29170 (WP_093385793.1, 93 aa)
- AtpI, FoF1-type ATP synthase accessory protein AtpI (COG3312; EC 7.1.2.2): QC826_RS29180 (WP_093385798.1, 122 aa)
Not found in this genome: AtpZ (COG5336), Atp1 (COG5756), AtpR (COG5757)

Pathway or system: FoF1-type ATP synthase.
